MapMan bin: Protein biosynthesis > aminoacyl-tRNA synthetase activities > glutamate-tRNA ligase
Species: Phyllostachys edulis
Database: MapMan bin assignment (PLAZA 5.0)
Identifier: 17.2.7
Parent bin: Protein biosynthesis > aminoacyl-tRNA synthetase activities

Genes assigned to this bin (5):
PH02Gene02967, PH02Gene35327, PH02Gene31263, PH02Gene13194, PH02Gene05621
